L-proline biosynthesis I in Ectocarpus crouaniorum
Subsystem of 16bestgem Ectocarpus crouaniorum 2c MALE, a genome-scale metabolic model of Ectocarpus crouaniorum. It holds 4 reactions and 6 genes.

reaction | equation | compartment | EC | gene rule | PMID
GLUTKIN-RXN: ATP:L-glutamate 5-phosphotransferase | L-glutamate + ATP => γ-L-glutamyl 5-phosphate + ADP | cytosol | - | (E_crouaniorum_2c_M_contig2_5382_1) or (E_crouaniorum_2c_M_contig16_3361_1) | -
GLUTSEMIALDEHYDROG-RXN: L-Glutamate-5-semialdehyde:NADP+ 5-oxidoreductase (phosphorylationg) | γ-L-glutamyl 5-phosphate + NADPH + H+ => L-glutamate-5-semialdehyde + phosphate + NADP+ | cytosol | - | E_crouaniorum_2c_M_contig16_3361_1 | -
SPONTPRO-RXN: L-glutamate 5-semialdehyde dehydratase (spontaneous) | H+ + H2O + (S)-1-pyrroline-5-carboxylate <=> L-glutamate-5-semialdehyde | cytosol | - | - | -
PYRROLINECARBREDUCT-RXN: L-Proline:NAD+ 5-oxidoreductase | (S)-1-pyrroline-5-carboxylate + NAD(P)H + 2 H+ => L-proline + NAD(P)+ | cytosol | - | (E_crouaniorum_2c_M_contig16_3350_1) or (E_crouaniorum_2c_M_contig4_11809_1) or (E_crouaniorum_2c_M_contig39_11456_1) or (E_crouaniorum_2c_M_contig16_3350_1 and E_crouaniorum_2c_M_contig39_11456_1) or (E_crouaniorum_2c_M_contig4_11811_1) | -